Organism: Rattus norvegicus (translated from human by orthology)
Modification: phosphorylation
Evidence: text mining, prediction, high-throughput screens or automatic expansion of pathway diagrams; not curated as such by hand; the effect may be indirect

Proteins and sites reported downstream:
1. Egfr: Tyr870 [Sparser; PMID 18957516]
2. Mapt: Ser513 [Sparser; PMID 27641626]; Thr516 [Sparser; PMID 27641626]; Thr542 [Sparser; PMID 16697218]; Ser546 [Sparser; PMID 27641626]; Ser715 [Sparser; PMID 27641626]
3. Nr3c1: Ser232 [Sparser; PMID 28289693]
4. Src: Tyr419 [Sparser; PMID 18957516]

Upstream protein: Tmed9
Protein name: Transmembrane emp24 domain-containing protein 9